L-threonine biosynthesis in Corynebacterium silvaticum

Class: Amino-acid biosynthesis. Proteins placed by automatic annotation (unreviewed entries).

Sub-pathway: L-threonine from L-aspartate
Step 1 of 5: aspartate kinase (EC 2.7.2.4). Genes: CBE74_01310 (A0A7Y4LIJ1)
  L-aspartate + ATP = 4-phospho-L-aspartate + ADP [RHEA:23776]
Step 2 of 5: aspartate-semialdehyde dehydrogenase (EC 1.2.1.11). Genes: asd (CBE74_01320, A0A7Y4LIH3)
  L-aspartate 4-semialdehyde + phosphate + NADP(+) = 4-phospho-L-aspartate + NADPH + H(+) [RHEA:24284]
Step 3 of 5: homoserine dehydrogenase (EC 1.1.1.3). Genes: CBE74_05065 (A0A7Y4P9C5)
  L-homoserine + NAD(+) = L-aspartate 4-semialdehyde + NADH + H(+) [RHEA:15757]
  L-homoserine + NADP(+) = L-aspartate 4-semialdehyde + NADPH + H(+) [RHEA:15761]
Step 4 of 5: homoserine kinase (EC 2.7.1.39). Genes: thrB (CBE74_05070, A0A7Y4P8V2)
  L-homoserine + ATP = O-phospho-L-homoserine + ADP + H(+) [RHEA:13985]
Step 5 of 5: threonine synthase (EC 4.2.3.1). Genes: thrC (CBE74_08510, A0A7Y4P8C1)
  O-phospho-L-homoserine + H2O = L-threonine + phosphate [RHEA:10840]
